Lelliottia_amnigena_S43_bc43__testmultiplegenomes_RAST_fbamodel_SEED_model (TheMEMOLab/SalmonMicrobialGenomeAtlas_SMGA): Sulfur metabolism
Organism: Lelliottia amnigena
4 reactions and 13 genes.
The model file names no subsystems; reactions are grouped by the subsystem or pathway that their identifiers have in BiGG, VMH, KEGG or MetaCyc, so a group may be only a fragment of its pathway.

1. thiosulfate:cyanide sulfurtranserase (rxn01416_c0), EC 2.8.1.1
   HCN + H2S2O3 ⇌ H+ + Sulfite + Thiocyanate  (cytosol_0)
   Genes: (Lelliottia_amnigena_S43_bc43__testmultiplegenomes.RAST.CDS.7482 or Lelliottia_amnigena_S43_bc43__testmultiplegenomes.RAST.CDS.7481 or Lelliottia_amnigena_S43_bc43__testmultiplegenomes.RAST.CDS.7483) or Lelliottia_amnigena_S43_bc43__testmultiplegenomes.RAST.CDS.4502

2. hydrogen-sulfide:NADP+ oxidoreductase (rxn00623_c0), EC 1.8.1.2, 1.8.2.2
   3 NADPH + 3 H+ + Sulfite → 3 H2O + 3 NADP + H2S  (cytosol_0)
   Genes: (Lelliottia_amnigena_S43_bc43__testmultiplegenomes.RAST.CDS.3218 or Lelliottia_amnigena_S43_bc43__testmultiplegenomes.RAST.CDS.3217) and (Lelliottia_amnigena_S43_bc43__testmultiplegenomes.RAST.CDS.3219 or Lelliottia_amnigena_S43_bc43__testmultiplegenomes.RAST.CDS.3220)

3. adenosine 3 5 bisphosphate sulfite oxidized thioredoxin oxidoreductase 3 phosphoadenosine 5 phosphosulfate forming (rxn05239_c0), EC 1.8.4.8
   3-phosphoadenylylsulfate + trdrd → Adenosine 3-5-bisphosphate + H+ + Sulfite + trdox  (cytosol_0)
   Genes: (Lelliottia_amnigena_S43_bc43__testmultiplegenomes.RAST.CDS.3215 or Lelliottia_amnigena_S43_bc43__testmultiplegenomes.RAST.CDS.3216) or Lelliottia_amnigena_S43_bc43__testmultiplegenomes.RAST.CDS.4879

4. FMNH2-dependent monooxygenase (methanesulfonate) (rxn08468_c0), EC 1.14.14.34
   O2 + FMNH2 + methanesulfonate → H2O + FMN + Formaldehyde + H+ + Sulfite  (cytosol_0)
   Genes: Lelliottia_amnigena_S43_bc43__testmultiplegenomes.RAST.CDS.7031 or Lelliottia_amnigena_S43_bc43__testmultiplegenomes.RAST.CDS.7032

Genes: Lelliottia_amnigena_S43_bc43__testmultiplegenomes.RAST.CDS.3218, Lelliottia_amnigena_S43_bc43__testmultiplegenomes.RAST.CDS.3217, Lelliottia_amnigena_S43_bc43__testmultiplegenomes.RAST.CDS.3219, Lelliottia_amnigena_S43_bc43__testmultiplegenomes.RAST.CDS.3220, Lelliottia_amnigena_S43_bc43__testmultiplegenomes.RAST.CDS.7482, Lelliottia_amnigena_S43_bc43__testmultiplegenomes.RAST.CDS.7481, Lelliottia_amnigena_S43_bc43__testmultiplegenomes.RAST.CDS.7483, Lelliottia_amnigena_S43_bc43__testmultiplegenomes.RAST.CDS.4502, Lelliottia_amnigena_S43_bc43__testmultiplegenomes.RAST.CDS.3215, Lelliottia_amnigena_S43_bc43__testmultiplegenomes.RAST.CDS.3216, Lelliottia_amnigena_S43_bc43__testmultiplegenomes.RAST.CDS.4879, Lelliottia_amnigena_S43_bc43__testmultiplegenomes.RAST.CDS.7031, Lelliottia_amnigena_S43_bc43__testmultiplegenomes.RAST.CDS.7032